Regulon: Cagra.16209s0003 targets
Species: Capsella grandiflora
Database: PlantRegMap
Method: promoter scan with the factor's binding motif, no further support

Genes with the motif in their promoter (153):
Cagra.0001s0013, Cagra.0001s0014, Cagra.0007s0011, Cagra.0007s0043, Cagra.0050s0032, Cagra.0050s0071, Cagra.0056s0009, Cagra.0084s0083, Cagra.0096s0030, Cagra.0114s0072, Cagra.0133s0025, Cagra.0160s0007, Cagra.0173s0001, Cagra.0216s0043, Cagra.0216s0044, Cagra.0248s0059, Cagra.0248s0098, Cagra.0248s0099, Cagra.0248s0137, Cagra.0277s0026, Cagra.0301s0033, Cagra.0301s0090, Cagra.0301s0091, Cagra.0301s0092, Cagra.0334s0019,
Cagra.0342s0058, Cagra.0380s0041, Cagra.0389s0008, Cagra.0402s0003, Cagra.0410s0015, Cagra.0418s0003, Cagra.0430s0011, Cagra.0430s0043, Cagra.0434s0063, Cagra.0434s0064, Cagra.0434s0065, Cagra.0445s0002, Cagra.0534s0027, Cagra.0562s0040, Cagra.0562s0041, Cagra.0562s0053, Cagra.0569s0034, Cagra.0578s0002, Cagra.0608s0001, Cagra.0612s0064, Cagra.0666s0019, Cagra.0684s0024, Cagra.0769s0001, Cagra.0805s0004, Cagra.0808s0016,
Cagra.0834s0041, Cagra.0836s0002, Cagra.0897s0023, Cagra.0917s0073, Cagra.0926s0082, Cagra.0965s0003, Cagra.0993s0023, Cagra.0998s0027, Cagra.10303s0005, Cagra.10834s0003, Cagra.10846s0001, Cagra.1085s0065, Cagra.1136s0008, Cagra.11588s0001, Cagra.1189s0033, Cagra.1189s0034, Cagra.1226s0003, Cagra.12428s0003, Cagra.12801s0002, Cagra.1372s0022, Cagra.1390s0013, Cagra.1390s0014, Cagra.14002s0008, Cagra.14044s0002, Cagra.14044s0003,
Cagra.14711s0004, Cagra.1504s0030, Cagra.1511s0005, Cagra.15722s0002, Cagra.1629s0083, Cagra.1642s0039, Cagra.1671s0236, Cagra.1671s0253, Cagra.1671s0407, Cagra.1696s0003, Cagra.1725s0051, Cagra.1725s0052, Cagra.1757s0011, Cagra.1772s0008, Cagra.17899s0005, Cagra.18121s0008, Cagra.1822s0010, Cagra.1826s0001, Cagra.1850s0036, Cagra.1876s0009, Cagra.18800s0002, Cagra.1917s0020, Cagra.19193s0001, Cagra.19272s0001, Cagra.1934s0003,
Cagra.1961s0060, Cagra.1968s0016, Cagra.1968s0067, Cagra.2007s0050, Cagra.2098s0078, Cagra.2179s0034, Cagra.2179s0057, Cagra.2213s0004, Cagra.2235s0005, Cagra.2235s0030, Cagra.2238s0021, Cagra.2238s0022, Cagra.2281s0025, Cagra.2306s0009, Cagra.2350s0059, Cagra.23578s0001, Cagra.2420s0002, Cagra.2455s0001, Cagra.2515s0028, Cagra.2692s0011, Cagra.2848s0047, Cagra.2849s0007, Cagra.2925s0007, Cagra.2991s0005, Cagra.2991s0013,
Cagra.2991s0014, Cagra.29975s0001, Cagra.3356s0019, Cagra.3356s0041, Cagra.3359s0010, Cagra.3373s0029, Cagra.3467s0001, Cagra.3467s0038, Cagra.3467s0050, Cagra.4006s0014, Cagra.4247s0019, Cagra.4734s0007, Cagra.4894s0027, Cagra.5058s0010, Cagra.5180s0004, Cagra.5249s0012, Cagra.5323s0010, Cagra.5954s0011, Cagra.6160s0039, Cagra.6170s0005, Cagra.6456s0007, Cagra.7229s0002, Cagra.8477s0005, Cagra.8942s0001, Cagra.8967s0007,
Cagra.9536s0007, Cagra.9536s0021, Cagra.9568s0008
